1,3-β-D-glucan biosynthesis

Organism: Eutrema salsugineum
Source: EsalsugineumCyc enzyme list, placed on PMN pathways by enzyme name (computationally predicted pathway/genome database)

Reactions in order:
1. UDP-α-D-glucose + a 1,3-β-D-glucan => a 1,3-β-D-glucan + UDP (EC 2.4.1.34; 13-BETA-GLUCAN-SYNTHASE-RXN)
   enzyme: callose synthase, encoded by THHALV10019876M.G, THHALV10012412M.G, THHALV10028360M.G, THHALV10006528M.G, THHALV10006529M.G, THHALV10029222M.G, THHALV10029468M.G, THHALV10019878M.G, THHALV10016125M.G, THHALV10005734M.G, THHALV10016126M.G, THHALV10022518M.G

Genes (12): THHALV10019876M.G, THHALV10012412M.G, THHALV10028360M.G, THHALV10006528M.G, THHALV10006529M.G, THHALV10029222M.G, THHALV10029468M.G, THHALV10019878M.G, THHALV10016125M.G, THHALV10005734M.G, THHALV10016126M.G, THHALV10022518M.G

Identifier: PWY-6773
Synonyms: callose biosynthesis
Pathway class: Polysaccharide Biosynthesis
Evidence in the reference record: computational

Summary (from the reference record of this pathway):
Cell walls of higher plants contain callose, which is a linear homopolysaccharide made up a 1,3-β-D-glucan with β-1,6 branches. Callose plays an important role in many processes associated with plant development and in response to environmental stimuli in the form of abiotic and biotic stresses. Callose is also a transitory component of cell plate involved in the formation of new walls during cell division. It is a structural component of plasmodesmatal canals, and is also found in developing cell walls of fibre cells and cotton seed hairs [PMID 19410266]. The source for the sugar units for callose biosynthesis is UDP-D-glucose, and the main enzyme in callose biosynthesis is callose synthase. The molecular mechanism underlying callose biosynthesis is still poorly understood. Molecular studies have revealed a set of genes in Arabidopsis genome that catalyze and degrade callose [PMID 19286936]. 12 glucan synthase like (GSL) genes appear to be involved in male gametogenesis in Arabidopsis [PMID 18315544]. Two genes, GSL1 and GSL5, are also known to play a role in pollen development and fertility [PMID 16021399]. Callose is degraded by β-1,3-glucanases [PMID 11785931]. See [PMID 19816126] for a review.
